# Phenylalanine metabolism - Actinoplanes sichuanensis
KEGG pathway asic00360
Organism: Actinoplanes sichuanensis (Prokaryotes > Bacteria > Actinomycetota > Actinoplanes)
The steps and any description are KEGG's general ones. This genome's genes are matched to them by orthology.
Class: Metabolism > Amino acid metabolism

[Phenylacetate degradation, phenylaxetate => acetyl-CoA/succinyl-CoA (module M00878, partly present)]
1) Phenylacetic acid => Phenylacetyl-CoA. Reaction R02539. No gene is listed for this step.
2) Phenylacetyl-CoA => 2-(1,2-Epoxy-1,2-dihydrophenyl)acetyl-CoA. Phenylacetyl-CoA + Oxygen + NADPH + H+ <=> 2-(1,2-Epoxy-1,2-dihydrophenyl)acetyl-CoA + H2O + NADP+ (R09838, EC 1.14.13.149). Catalysed by ring-1,2-phenylacetyl-CoA epoxidase subunit PaaA: paaA (Q0Z83_054570); ring-1,2-phenylacetyl-CoA epoxidase subunit PaaB: paaB (Q0Z83_054560); ring-1,2-phenylacetyl-CoA epoxidase subunit PaaC: paaC (Q0Z83_054550); ring-1,2-phenylacetyl-CoA epoxidase subunit PaaD: paaJ (Q0Z83_054540); ring-1,2-phenylacetyl-CoA epoxidase subunit PaaE: paaK (Q0Z83_054530).
3) 2-(1,2-Epoxy-1,2-dihydrophenyl)acetyl-CoA <=> 2-Oxepin-2(3H)-ylideneacetyl-CoA (R09837, EC 5.3.3.18). Catalysed by 2-(1,2-epoxy-1,2-dihydrophenyl)acetyl-CoA isomerase: Q0Z83_094210, Q0Z83_052550.
4) 2-Oxepin-2(3H)-ylideneacetyl-CoA => 3-Oxo-5,6-dehydrosuberyl-CoA semialdehyde. Reaction R09836. No gene is listed for this step.
5) 3-Oxo-5,6-dehydrosuberyl-CoA semialdehyde => 3-Oxo-5,6-dehydrosuberyl-CoA. Reaction R09820. No gene is listed for this step.
6) 3-Oxo-5,6-dehydrosuberyl-CoA => 5-Carboxy-2-pentenoyl-CoA. 3-Oxo-5,6-dehydrosuberyl-CoA + CoA <=> 5-Carboxy-2-pentenoyl-CoA + Acetyl-CoA (R09839, EC 2.3.1.223). Catalysed by 2-(1,2-epoxy-1,2-dihydrophenyl)acetyl-CoA isomerase: Q0Z83_094210, Q0Z83_052550.
7) 5-Carboxy-2-pentenoyl-CoA => (3S)-3-Hydroxyadipyl-CoA. 5-Carboxy-2-pentenoyl-CoA + H2O <=> (3S)-3-Hydroxyadipyl-CoA (R06942, EC 4.2.1.17). Catalysed by enoyl-CoA hydratase: Q0Z83_098420.
8) (3S)-3-Hydroxyadipyl-CoA => 3-Oxoadipyl-CoA. (3S)-3-Hydroxyadipyl-CoA + NAD+ <=> 3-Oxoadipyl-CoA + NADH + H+ (R06941, EC 1.1.1.157). Catalysed by 3-hydroxybutyryl-CoA dehydrogenase: Q0Z83_098080.
9) 3-Oxoadipyl-CoA => Succinyl-CoA. Reaction R00829. No gene is listed for this step.

[Further reactions]
  trans-Cinnamate => cis-3-(3-Carboxyethenyl)-3,5-cyclohexadiene-1,2-diol. trans-Cinnamate + Oxygen + NADH + H+ <=> cis-3-(3-Carboxyethenyl)-3,5-cyclohexadiene-1,2-diol + NAD+ (R06783, EC 1.14.12.19). Catalysed by 3-phenylpropionate/trans-cinnamate dioxygenase ferredoxin reductase component: Q0Z83_061220; 3-phenylpropionate/trans-cinnamate dioxygenase ferredoxin component: Q0Z83_061230, Q0Z83_070750.
  2-Hydroxy-2,4-pentadienoate => 4-Hydroxy-2-oxopentanoate. 2-Hydroxy-2,4-pentadienoate + H2O <=> 4-Hydroxy-2-oxopentanoate (R02601, EC 4.2.1.80). Catalysed by 2-keto-4-pentenoate hydratase: Q0Z83_065650.
  4-Hydroxy-2-oxopentanoate => Acetaldehyde. Acetaldehyde + Pyruvate <=> 4-Hydroxy-2-oxopentanoate (R00750, EC 4.1.3.39). Catalysed by 4-hydroxy 2-oxovalerate aldolase: dmpG (Q0Z83_065630).
  Acetaldehyde <=> Acetyl-CoA. Acetaldehyde + CoA + NAD+ <=> Acetyl-CoA + NADH + H+ (R00228, EC 1.2.1.10). Catalysed by acetaldehyde dehydrogenase: Q0Z83_065640.
  Phenylpropanoate => cis-3-(Carboxy-ethyl)-3,5-cyclo-hexadiene-1,2-diol. Phenylpropanoate + Oxygen + NADH + H+ <=> cis-3-(Carboxy-ethyl)-3,5-cyclo-hexadiene-1,2-diol + NAD+ (R06782, EC 1.14.12.19). Catalysed by 3-phenylpropionate/trans-cinnamate dioxygenase ferredoxin reductase component: Q0Z83_061220; 3-phenylpropionate/trans-cinnamate dioxygenase ferredoxin component: Q0Z83_061230, Q0Z83_070750.
  Phenylacetyl-CoA => Phenylacetic acid. Phenylacetyl-CoA + H2O <=> Phenylacetic acid + CoA (R09840, EC 3.1.2.-). Catalysed by acyl-CoA thioesterase: Q0Z83_003510.
  Phenylpyruvate <=> L-Phenylalanine. L-Phenylalanine + 2-Oxoglutarate <=> Phenylpyruvate + L-Glutamate (R00694, EC 2.6.1.57, 2.6.1.9). Catalysed by histidinol-phosphate aminotransferase: hisC (Q0Z83_092210), Q0Z83_071850, cobC (Q0Z83_077020); aromatic-amino-acid transaminase: tatA (Q0Z83_052670).
  Phenylpyruvate => 2-Hydroxyphenylacetate. Phenylpyruvate + Oxygen <=> 2-Hydroxyphenylacetate + CO2 (R01372, EC 1.13.11.27). Catalysed by 4-hydroxyphenylpyruvate dioxygenase: hppD (Q0Z83_050900).
  Phenylacetaldehyde <=> Phenylacetic acid. Phenylacetaldehyde + NAD+ + H2O <=> Phenylacetic acid + NADH + H+ (R02536, EC 1.2.1.39). Catalysed by phenylacetaldehyde dehydrogenase: Q0Z83_019280, Q0Z83_045630.
  2-Phenylacetamide => Phenylacetic acid. 2-Phenylacetamide + H2O <=> Phenylacetic acid + Ammonia (R02540, EC 3.5.1.4). Catalysed by amidase: Q0Z83_002300, Q0Z83_024910, Q0Z83_080020.
  L-Phenylalanine => 2-Phenylacetamide. L-Phenylalanine + Oxygen <=> 2-Phenylacetamide + CO2 (R00698, EC 1.11.1.21). Catalysed by catalase-peroxidase: katG_1 (Q0Z83_050520), katG_2 (Q0Z83_083240).
  Phenethylamine <=> Phenylacetaldehyde. Phenethylamine + Oxygen + H2O <=> Phenylacetaldehyde + Ammonia + Hydrogen peroxide (R02613, EC 1.4.3.4). Catalysed by monoamine oxidase: Q0Z83_003610.
  Phenylethyl alcohol <=> Phenylacetaldehyde. Phenylethyl alcohol + NAD+ <=> Phenylacetaldehyde + NADH + H+ (R02611, EC 1.1.1.90). Catalysed by aryl-alcohol dehydrogenase: Q0Z83_024230, Q0Z83_035590, Q0Z83_053210.
